Valine, leucine and isoleucine biosynthesis - Ruania suaedae
KEGG pathway rsua00290
Organism: Ruania suaedae (Prokaryotes > Bacteria > Actinomycetota > Ruania)
Derived from the reference map by orthology, which does not show that the pathway is active here.
Class: Metabolism > Amino acid metabolism

## Valine/isoleucine biosynthesis, pyruvate => valine / 2-oxobutanoate => isoleucine (module M00019, complete in this genome)
1. Pyruvate => (S)-2-Acetolactate. (S)-2-Acetolactate + CO2 <=> 2 Pyruvate (R00226, EC 2.2.1.6). Catalysed by acetolactate synthase I/II/III large subunit: LQF12_11065; acetolactate synthase I/III small subunit: ilvN (LQF12_11060).
2. (S)-2-Acetolactate <=> 3-Hydroxy-3-methyl-2-oxobutanoic acid (R05071, EC 1.1.1.86). Catalysed by ketol-acid reductoisomerase: ilvC (LQF12_11055).
3. 3-Hydroxy-3-methyl-2-oxobutanoic acid <=> (R)-2,3-Dihydroxy-3-methylbutanoate. (R)-2,3-Dihydroxy-3-methylbutanoate + NADP+ <=> 3-Hydroxy-3-methyl-2-oxobutanoic acid + NADPH + H+ (R04440, EC 1.1.1.86). Catalysed by ketol-acid reductoisomerase: ilvC.
- Alternative to steps 2-3: (S)-2-Acetolactate => (R)-2,3-Dihydroxy-3-methylbutanoate. (R)-2,3-Dihydroxy-3-methylbutanoate + NADP+ <=> (S)-2-Acetolactate + NADPH + H+ (R04439, EC 1.1.1.86). Catalysed by ketol-acid reductoisomerase: ilvC.
4. (R)-2,3-Dihydroxy-3-methylbutanoate => 3-Methyl-2-oxobutanoic acid. (R)-2,3-Dihydroxy-3-methylbutanoate <=> 3-Methyl-2-oxobutanoic acid + H2O (R04441, EC 4.2.1.9). Catalysed by dihydroxy-acid dehydratase: ilvD (LQF12_11085), ilvD (LQF12_11090).
5. 3-Methyl-2-oxobutanoic acid => L-Valine. L-Valine + 2-Oxoglutarate <=> 3-Methyl-2-oxobutanoic acid + L-Glutamate (R01214, EC 2.6.1.42). Catalysed by branched-chain amino acid aminotransferase: LQF12_11025, LQF12_11030.
6. New starting compound: 2-Oxobutanoate => (S)-2-Aceto-2-hydroxybutanoate. Pyruvate + 2-Oxobutanoate <=> (S)-2-Aceto-2-hydroxybutanoate + CO2 (R08648, EC 2.2.1.6). Catalysed by acetolactate synthase I/II/III large subunit: LQF12_11065; acetolactate synthase I/III small subunit: ilvN.
7. (S)-2-Aceto-2-hydroxybutanoate <=> (R)-3-Hydroxy-3-methyl-2-oxopentanoate (R05069, EC 1.1.1.86). Catalysed by ketol-acid reductoisomerase: ilvC.
8. (R)-3-Hydroxy-3-methyl-2-oxopentanoate <=> (R)-2,3-Dihydroxy-3-methylpentanoate. (R)-2,3-Dihydroxy-3-methylpentanoate + NADP+ <=> (R)-3-Hydroxy-3-methyl-2-oxopentanoate + NADPH + H+ (R05068, EC 1.1.1.86). Catalysed by ketol-acid reductoisomerase: ilvC.
9. (R)-2,3-Dihydroxy-3-methylpentanoate => (S)-3-Methyl-2-oxopentanoic acid. (R)-2,3-Dihydroxy-3-methylpentanoate <=> (S)-3-Methyl-2-oxopentanoic acid + H2O (R05070, EC 4.2.1.9). Catalysed by dihydroxy-acid dehydratase: ilvD.
10. (S)-3-Methyl-2-oxopentanoic acid => L-Isoleucine. L-Isoleucine + 2-Oxoglutarate <=> (S)-3-Methyl-2-oxopentanoic acid + L-Glutamate (R02199, EC 2.6.1.42). Catalysed by branched-chain amino acid aminotransferase: LQF12_11025, LQF12_11030.

## Leucine biosynthesis, 2-oxoisovalerate => 2-oxoisocaproate (module M00432, complete in this genome)
1. 3-Methyl-2-oxobutanoic acid + Acetyl-CoA => alpha-Isopropylmalate. alpha-Isopropylmalate + CoA <=> Acetyl-CoA + 3-Methyl-2-oxobutanoic acid + H2O (R01213, EC 2.3.3.13). Catalysed by 2-isopropylmalate synthase: leuA (LQF12_09370), cimA (LQF12_11015).
2. alpha-Isopropylmalate <=> (2R,3S)-3-Isopropylmalate. alpha-Isopropylmalate <=> 2-Isopropylmaleate + H2O (R03968, EC 4.2.1.33). Catalysed by 3-isopropylmalate/(R)-2-methylmalate dehydratase large subunit: leuC (LQF12_10775); 3-isopropylmalate/(R)-2-methylmalate dehydratase small subunit: leuD (LQF12_10770). Then: (2R,3S)-3-Isopropylmalate <=> 2-Isopropylmaleate + H2O (R04001, EC 4.2.1.33). Catalysed by 3-isopropylmalate/(R)-2-methylmalate dehydratase large subunit: leuC; 3-isopropylmalate/(R)-2-methylmalate dehydratase small subunit: leuD.
3. (2R,3S)-3-Isopropylmalate => 4-Methyl-2-oxopentanoate. (2R,3S)-3-Isopropylmalate + NAD+ <=> (2S)-2-Isopropyl-3-oxosuccinate + NADH + H+ (R04426, EC 1.1.1.85). Catalysed by 3-isopropylmalate dehydrogenase: LQF12_11035. Then: 4-Methyl-2-oxopentanoate + CO2 <=> (2S)-2-Isopropyl-3-oxosuccinate (R01652). Non-enzymatic.

## Isoleucine biosynthesis, pyruvate => 2-oxobutanoate (module M00535, partly present)
1. Pyruvate => (R)-2-Methylmalate. Reaction R07399. No gene is listed for this step.
2. (R)-2-Methylmalate => 2-Methylmaleate. (R)-2-Methylmalate <=> 2-Methylmaleate + H2O (R03896, EC 4.2.1.35). Catalysed by 3-isopropylmalate/(R)-2-methylmalate dehydratase large subunit: leuC; 3-isopropylmalate/(R)-2-methylmalate dehydratase small subunit: leuD.
3. 2-Methylmaleate => D-erythro-3-Methylmalate. 2-Methylmaleate + H2O <=> D-erythro-3-Methylmalate (R03898, EC 4.2.1.35). Catalysed by 3-isopropylmalate/(R)-2-methylmalate dehydratase large subunit: leuC; 3-isopropylmalate/(R)-2-methylmalate dehydratase small subunit: leuD.
4. D-erythro-3-Methylmalate => 2-Oxobutanoate. 2-Oxobutanoate + CO2 + NADH + H+ <=> D-erythro-3-Methylmalate + NAD+ (R00994, EC 1.1.1.85). Catalysed by 3-isopropylmalate dehydrogenase: LQF12_11035.

## Further reactions
- L-Threonine => 2-Oxobutanoate. L-Threonine <=> 2-Oxobutanoate + Ammonia (R00996, EC 4.3.1.19). Catalysed by threonine dehydratase: ilvA (LQF12_04775).
- L-Leucine <=> 4-Methyl-2-oxopentanoate. L-Leucine + 2-Oxoglutarate <=> 4-Methyl-2-oxopentanoate + L-Glutamate (R01090, EC 2.6.1.42). Catalysed by branched-chain amino acid aminotransferase: LQF12_11025, LQF12_11030.

## Modules complete in this genome
- Valine/isoleucine biosynthesis, pyruvate => valine / 2-oxobutanoate => isoleucine (M00019)
- Isoleucine biosynthesis, threonine => 2-oxobutanoate => isoleucine (M00570)
- Leucine biosynthesis, 2-oxoisovalerate => 2-oxoisocaproate (M00432)
